Glyoxylate Metabolism in Neptunomonas japonica DSM 18939
Subsystem of EMBL GEMs Neptunomonas japonica DSM 18939, a genome-scale metabolic model of Neptunomonas japonica DSM 18939. It holds 4 reactions and 2 genes.
The model file names no subsystems; reactions are grouped by the subsystem or pathway that their identifiers have in BiGG, VMH, KEGG or MetaCyc, so a group may be only a fragment of its pathway.

- ATP + (R)-Glycerate → 3-Phospho-D-glycerate + ADP + H+ in the cytosol. Glycerate kinase (EC 2.7.1.31), encoded by WP_028469831.1.
- Glyoxylate + H+ + NADH → Glycolate + NAD+ in the cytosol. Glycolate dehydrogenase (NAD) (EC 1.1.1.79), encoded by WP_051222126.1.
- Glyoxylate + H+ + NADPH → Glycolate + NADP+ in the cytosol. Glycolate dehydrogenase (NADP) (EC 1.1.1.79), encoded by WP_051222126.1.
- ATP + CoA + Oxalate → AMP + Oxalyl-CoA + Diphosphate in the cytosol. OXACOAL (EC 6.2.1.8), no gene assigned.

Genes: WP_028469831.1, WP_051222126.1